Organism: Oryza sativa ssp. japonica
Source: MapMan bin assignment (PLAZA 5.0)

Genes assigned to this bin (1):
- LOC4342039 (F-box/kelch-repeat protein SKIP25)

MapMan bin: Phytohormone action > strigolactone > perception and signal transduction > signal transducer (KUF1)
Identifier: 11.9.2.4
Parent bin: Phytohormone action > strigolactone > perception and signal transduction
